Pathway: mTOR signaling pathway - Octopus sinensis (East Asian common octopus)
KEGG pathway osn04150
Organism: Octopus sinensis (East Asian common octopus) (Eukaryotes > Animals > other Protostomes > Mollusks)
Projected from a reference pathway through KEGG orthologs, so not all of it need apply to this organism.
Class: Environmental Information Processing > Signal transduction

The mammalian (mechanistic) target of rapamycin (mTOR) is a highly conserved serine/threonine protein kinase, which exists in two complexes termed mTOR complex 1 (mTORC1) and 2 (mTORC2). mTORC1 contains mTOR, Raptor, PRAS40, Deptor, mLST8, Tel2 and Tti1. mTORC1 is activated by the presence of growth factors, amino acids, energy status, stress and oxygen levels to regulate several biological processes, including lipid metabolism, autophagy, protein synthesis and ribosome biogenesis. On the other hand, mTORC2, which consists of mTOR, mSin1, Rictor, Protor, Deptor, mLST8, Tel2 and Tti1, responds to growth factors and controls cytoskeletal organization, metabolism and survival.

[Interactions and regulation (reference wiring, genes placed by orthology)]
115225910 [MIOS] group (115225910 [MIOS], 115221416 [SEH1], 115216443 [WDR24], 115221343 [WDR24], 115217488 [WDR59], 115213130 [SEC13]) inhibits 115232685 [DEPDC5]/115213427 [NPRL2]/115215641 [NPRL3].
115232685 [DEPDC5]/115213427 [NPRL2]/115215641 [NPRL3] inhibits 115214074 [RRAGA_B].
115214074 [RRAGA_B] binds 115211105 [RRAGC_D].
AMP activates 115226336 [PRKAA].
115226336 [PRKAA] activates the complex of 115215552 [TSC1]/115215851 [TSC2] + 115217067 [TBC1D7] by phosphorylation.
115226336 [PRKAA] inhibits 115218127 [MTOR] by phosphorylation.
The complex of 115215552 [TSC1]/115215851 [TSC2] + 115217067 [TBC1D7] inhibits 115220880 [RHEB].
115220880 [RHEB] activates 115218127 [MTOR].
115218127 [MTOR] binds 115223161 [MLST8], 115209396 [TELO2], 115223771 [RAPTOR] and 115213155 [TTI1].
115218127 [MTOR] activates 115226085 [CLIP1] by phosphorylation.
115218127 [MTOR] inhibits 115228865 [ULK2] and 115214159 [EIF4EBP1] by phosphorylation.
115209396 [TELO2] binds 115213155 [TTI1].
115214159 [EIF4EBP1] inhibits 115215818 [EIF4E]/115222141 [EIF4E].
The complex of 115218499 [STK11] + 115212758 [STRADA] + 115222388 [CAB39] activates 115226336 [PRKAA] by phosphorylation.
115230022 [SLC38A9] activates 115222638 [LAMTOR1] group (115222638 [LAMTOR1], 115220954 [LAMTOR2], 115214952 [LAMTOR3], 115216519 [LAMTOR4], 115210671 [LAMTOR5]).
115222638 [LAMTOR1] group activates the complex of 115214074 [RRAGA_B] + 115211105 [RRAGC_D].
The complex of 115214074 [RRAGA_B] + 115211105 [RRAGC_D] activates 115218127 [MTOR].
115221352 [ATPeV1A] group (115221352 [ATPeV1A], 115218857 [ATPeV1B], 115217330 [ATPeV1C], 115217092 [ATPeV1D], 115228062 [ATPeV1D], 115215132 [ATPeV1E], 115220864 [ATPeV1F], 115232535 [ATPeV1G], 115209314 [ATPeV1H]) activates 115222638 [LAMTOR1] group.
115230959 [FNIP1] binds 115210867 [FLCN].
The complex of 115210867 [FLCN] + 115230959 [FNIP1] activates the complex of 115214074 [RRAGA_B] + 115211105 [RRAGC_D].
115222285 [SKP2] inhibits 115214074 [RRAGA_B] by ubiquitination.
115223593 [WNT1] group (115223593 [WNT1], 115217686 [WNT2], 115216588 [WNT4], 115209669 [WNT5], 115220288 [WNT5], 115228539 [WNT5], 115223602 [WNT6], 115209527 [WNT7], 115209497 [WNT8], 115223399 [WNT9], 115223400 [WNT10], 115220286 [WNT16]) activates the complex of 115227615 [FZD1_7] group (115227615 [FZD1_7], 115222772 [FZD3], 115211759 [FZD4], 118763056 [FZD4], 115214972 [FZD5_8], 115229220 [FZD9_10]) + 115216682 [LRP5_6]/115216962 [LRP5_6].
The complex of 115227615 [FZD1_7] group + 115216682 [LRP5_6]/115216962 [LRP5_6] activates 115224765 [DVL].
115224765 [DVL] inhibits 115212075 [GSK3B].
115212075 [GSK3B] activates the complex of 115215552 [TSC1]/115215851 [TSC2] + 115217067 [TBC1D7] by phosphorylation.
115227615 [FZD1_7] group binds 115216682 [LRP5_6]/115216962 [LRP5_6].
115224693 [TNFRSF1A] activates 115211871 [IKBKB].
115211871 [IKBKB] inhibits the complex of 115215552 [TSC1]/115215851 [TSC2] + 115217067 [TBC1D7] by phosphorylation.
115224373 [PTEN] inhibits Phosphatidylinositol-3,4,5-trisphosphate by phosphorylation.
Phosphatidylinositol-3,4,5-trisphosphate activates 115215594 [PDPK1].
115215594 [PDPK1] activates 115217581 [AKT] by phosphorylation.
115217581 [AKT] inhibits the complex of 115215552 [TSC1]/115215851 [TSC2] + 115217067 [TBC1D7] by phosphorylation.
115209845 [INS] activates 115209076 [INSR].
115209076 [INSR] activates 115222877 [GRB2]/115224325 [GRB2] and 115210869 [IRS1].
115222877 [GRB2]/115224325 [GRB2] activates 115211132 [SOS].
115211132 [SOS] activates 115209302 [KRAS]/115230002 [KRAS].
115209302 [KRAS]/115230002 [KRAS] activates 115209716 [BRAF].
115209716 [BRAF] activates 115220569 [MAP2K1] by phosphorylation.
115220569 [MAP2K1] activates 115209072 [ERK] by phosphorylation.
115209072 [ERK] activates 115210294 [RPS6KA] by phosphorylation.
115209072 [ERK] inhibits the complex of 115215552 [TSC1]/115215851 [TSC2] + 115217067 [TBC1D7] by phosphorylation.
115210294 [RPS6KA] inhibits the complex of 115215552 [TSC1]/115215851 [TSC2] + 115217067 [TBC1D7] by phosphorylation.
115210869 [IRS1] activates 115217858 [PIK3CA_B_D]/115224776 [PIK3CA_B_D]/115223514 [PIK3R1_2_3] by phosphorylation.
115217858 [PIK3CA_B_D]/115224776 [PIK3CA_B_D]/115223514 [PIK3R1_2_3] activates Phosphatidylinositol-3,4,5-trisphosphate.
115217858 [PIK3CA_B_D]/115224776 [PIK3CA_B_D]/115223514 [PIK3R1_2_3] activates 115218127 [MTOR] by phosphorylation.
115218127 [MTOR] activates 115217011 [RHOA]/115227753 [RHOA]/118761347 [RHOA] and 115209909 [PRKCA] by phosphorylation.

[Genes]
115219764: large neutral amino acids transporter small subunit 2 isoform X2 [K13780]
115222566: large neutral amino acids transporter small subunit 1 [K13780]
115227414: large neutral amino acids transporter small subunit 1 isoform X2 [K13780]
115230022: sodium-coupled neutral amino acid transporter 9 isoform X1 [K14995]
115221352: V-type proton ATPase catalytic subunit A [K02145; EC 7.1.2.2]
115218857: V-type proton ATPase subunit B [K02147]
115217330: V-type proton ATPase subunit C 1-A [K02148]
115217092: V-type proton ATPase subunit D [K02149]
115228062: LOW QUALITY PROTEIN: V-type proton ATPase subunit D-like [K02149]
115215132: V-type proton ATPase subunit E [K02150]
115220864: V-type proton ATPase subunit F [K02151]
115232535: V-type proton ATPase subunit G [K02152]
115209314: V-type proton ATPase subunit H isoform X1 [K02144]
115222638: ragulator complex protein LAMTOR1 isoform X1 [K20397]
115220954: ragulator complex protein LAMTOR2 isoform X1 [K20398]
115214952: ragulator complex protein LAMTOR3-B [K04370]
115216519: ragulator complex protein LAMTOR4 homolog isoform X2 [K20399]
115210671: ragulator complex protein LAMTOR5 [K16344]
115210867: folliculin [K09594]
115230959: folliculin-interacting protein 1 isoform X1 [K20400]
115214074: ras-related GTP-binding protein A [K16185]
115211105: ras-related GTP-binding protein C isoform X2 [K16186]
115225910: GATOR complex protein MIOS [K20407]
115221416: nucleoporin SEH1 [K14299]
115216443: GATOR complex protein WDR24 [K20408]
115221343: GATOR complex protein WDR24-like [K20408]
115217488: GATOR complex protein WDR59 isoform X1 [K20409]
115213130: protein SEC13 homolog [K14004]
115232685: GATOR complex protein Iml1 isoform X2 [K20404]
115213427: GATOR complex protein NPRL2 [K20405]
115215641: GATOR complex protein NPRL3 [K20406]
115222285: S-phase kinase-associated protein 2-like isoform X1 [K03875]
115223771: regulatory-associated protein of mTOR isoform X1 [K07204]
115218127: serine/threonine-protein kinase mTOR isoform X1 [K07203; EC 2.7.11.1]
115223161: target of rapamycin complex subunit lst8 isoform X1 [K08266]
115209396: telomere length regulation protein TEL2 homolog [K11137]
115213155: TELO2-interacting protein 1 homolog [K20403]
115226085: CAP-Gly domain-containing linker protein 1 isoform X5 [K10421]
115228865: serine/threonine-protein kinase ULK2 [K08269; EC 2.7.11.1]
115214159: eukaryotic translation initiation factor 4E-binding protein 3 [K07205]
115215818: eukaryotic translation initiation factor 4E [K03259]
115222141: eukaryotic translation initiation factor 4E type 2 isoform X1 [K03259]
115212839: eukaryotic translation initiation factor 4B isoform X1 [K03258]
115212758: STE20-related kinase adapter protein alpha isoform X1 [K08271]
115218499: serine/threonine-protein kinase STK11 isoform X1 [K07298; EC 2.7.11.1]
115222388: protein Mo25 isoform X1 [K08272]
115226336: 5'-AMP-activated protein kinase catalytic subunit alpha-2 [K07198; EC 2.7.11.31]
115215552: hamartin [K07206]
115215851: tuberin-like isoform X1 [K07207]
115217067: TBC1 domain family member 7 [K20396]
115220880: GTP-binding protein Rheb homolog [K07208]
115223593: protein Wnt-1-like [K03209]
115217686: protein Wnt-2b-like [K00182]
115216588: protein Wnt-4-like [K00408]
115209669: protein Wnt-5b-like [K00444]
115220288: protein Wnt-5b-like [K00444]
115228539: protein Wnt-1-like [K00444]
115223602: protein Wnt-6-like isoform X2 [K00445]
115209527: protein Wnt-7b-like [K00572]
115209497: protein Wnt-8b-like isoform X1 [K00714]
115223399: protein Wnt-9a-like [K01064]
115223400: protein Wnt-10b-like [K01357]
115220286: protein Wnt-16-like [K01558]
115227615: frizzled-2-like [K02432]
115222772: frizzled-1-like [K02329]
115211759: frizzled-4-like [K02354]
118763056: uncharacterized protein LOC118763056 [K02354]
115214972: frizzled-5-like [K02375]
115229220: frizzled-9-like [K02842]
115216682: low-density lipoprotein receptor-related protein 4 isoform X1 [K03068]
115216962: low-density lipoprotein receptor-related protein 6 [K03068]
115224765: segment polarity protein dishevelled homolog DVL-3 isoform X1 [K02353]
115212075: glycogen synthase kinase-3 beta [K03083; EC 2.7.11.26]
115224693: uncharacterized protein LOC115224693 [K03158]
115211871: inhibitor of nuclear factor kappa-B kinase subunit alpha isoform X1 [K07209; EC 2.7.11.10]
115209845: con-Ins Im1 isoform X2 [K04526]
115209076: insulin-like peptide receptor isoform X1 [K04527; EC 2.7.10.1]
115222877: growth factor receptor-bound protein 2 [K04364]
115224325: growth factor receptor-bound protein 2 [K04364]
115211132: son of sevenless homolog 2 isoform X1 [K03099]
115209302: GTPase HRas isoform X1 [K07827]
115230002: ras-related protein Rap-2a-like [K07827]
115209716: serine/threonine-protein kinase A-Raf isoform X4 [K04365; EC 2.7.11.1]
115220569: dual specificity mitogen-activated protein kinase kinase 1 isoform X1 [K04368; EC 2.7.12.2]
115209072: mitogen-activated protein kinase 1 [K04371; EC 2.7.11.24]
115210294: ribosomal protein S6 kinase 2 beta isoform X1 [K04373; EC 2.7.11.1]
115210869: uncharacterized protein LOC115210869 isoform X1 [K16172]
115223514: phosphatidylinositol 3-kinase regulatory subunit alpha isoform X1 [K02649]
115217858: phosphatidylinositol 4,5-bisphosphate 3-kinase catalytic subunit beta isoform isoform X2 [K00922; EC 2.7.1.153]
115224776: LOW QUALITY PROTEIN: phosphatidylinositol 4,5-bisphosphate 3-kinase catalytic subunit alpha isoform-like [K00922; EC 2.7.1.153]
115224373: phosphatidylinositol 3,4,5-trisphosphate 3-phosphatase and dual-specificity protein phosphatase PTEN [K01110; EC 3.1.3.16, 3.1.3.48, 3.1.3.67]
115215594: 3-phosphoinositide-dependent protein kinase 1 [K06276; EC 2.7.11.1]
115217581: RAC-gamma serine/threonine-protein kinase isoform X2 [K04456; EC 2.7.11.1]
115224796: target of rapamycin complex 2 subunit MAPKAP1-like [K20410]
115209092: proline-rich protein 5 isoform X1 [K20411]
115217011: ras-like GTP-binding protein RHO [K04513]
115227753: rho-related GTP-binding protein RhoB-like [K04513]
118761347: GTP-binding protein rho4-like [K04513]
115209909: calcium-dependent protein kinase C isoform X1 [K02677; EC 2.7.11.13]
